Pyruvate fermentation to lactate in Microbacterium lacticum

Class: Fermentation. Proteins placed by automatic annotation (unreviewed entries).

Sub-pathway: (S)-lactate from pyruvate
Step 1 of 1: L-lactate dehydrogenase (EC 1.1.1.27). Genes: ldh (FHX68_2171, A0A4Y3UMH6)
  (S)-lactate + NAD(+) = pyruvate + NADH + H(+) [RHEA:23444]
